Organism: Lentzea xinjiangensis. Proteins placed by automatic annotation (unreviewed entries).

Sub-pathway: D-glyceraldehyde 3-phosphate and glycerone phosphate from D-glucose
Step 2 of 4: glucose-6-phosphate isomerase (EC 5.3.1.9). Genes: pgi (SAMN05216188_120108, A0A1H9U756)
  alpha-D-glucose 6-phosphate = beta-D-fructose 6-phosphate [RHEA:11816]
Step 3 of 4: diphosphate--fructose-6-phosphate 1-phosphotransferase (EC 2.7.1.90). Genes: pfp (SAMN05216188_104288, A0A1H9I0L2)
  beta-D-fructose 6-phosphate + diphosphate = beta-D-fructose 1,6-bisphosphate + phosphate + H(+) [RHEA:13613]
Step 4 of 4: fructose-bisphosphate aldolase (EC 4.1.2.13). Genes: SAMN05216188_101401 (A0A1H9AJ66)
  beta-D-fructose 1,6-bisphosphate = D-glyceraldehyde 3-phosphate + dihydroxyacetone phosphate [RHEA:14729]

Sub-pathway: D-glyceraldehyde 3-phosphate from glycerone phosphate
Step 1 of 1: triose-phosphate isomerase (EC 5.3.1.1). Genes: tpiA (SAMN05216188_12093, A0A1H9U5K4)
  D-glyceraldehyde 3-phosphate = dihydroxyacetone phosphate [RHEA:18585]

Sub-pathway: pyruvate from D-glyceraldehyde 3-phosphate
Step 2 of 5: phosphoglycerate kinase (EC 2.7.2.3). Genes: pgk (SAMN05216188_12092, A0A1H9U5Y1)
  (2R)-3-phosphoglycerate + ATP = (2R)-3-phospho-glyceroyl phosphate + ADP [RHEA:14801]
Step 3 of 5: phosphoglycerate mutase (2,3-diphosphoglycerate-dependent) (EC 5.4.2.11); phosphoglycerate mutase (2,3-diphosphoglycerate-independent) (EC 5.4.2.12). Genes: gpmA (SAMN05216188_101611, A0A1H9B140)
  (2R)-2-phosphoglycerate = (2R)-3-phosphoglycerate [RHEA:15901]
Step 4 of 5: phosphopyruvate hydratase (EC 4.2.1.11). Genes: eno (SAMN05216188_102334, A0A1H9E156)
  (2R)-2-phosphoglycerate = phosphoenolpyruvate + H2O [RHEA:10164]
Step 5 of 5: pyruvate kinase (EC 2.7.1.40). Genes: SAMN05216188_103240 (A0A1H9GJ61)
  pyruvate + ATP = phosphoenolpyruvate + ADP + H(+) [RHEA:18157]

Pathway: glycolysis (carbohydrate degradation) in Lentzea xinjiangensis.
